Bifidobacterium animalis subsp. lactis HOM2120
==============================================

Carbohydrate-active enzymes of this genome, by CAZy family (locus or protein name [GenBank protein]).
Taxonomy ID: 302911
Lineage: cellular organisms; Bacteria; Bacillati; Actinomycetota; Actinomycetes; Bifidobacteriales; Bifidobacteriaceae; Bifidobacterium; Bifidobacterium animalis
Glycoside Hydrolases (GH) in 41 proteins; GlycosylTransferases (GT) in 34 proteins; Carbohydrate Esterases (CE) in 5 proteins; Carbohydrate-Binding Modules (CBM) in 10 proteins

GH1
  ACEB73_00760 [XJV95325.1]
GH2
  ACEB73_01355 [XJV95954.1]
  ACEB73_00765 (fragment) [XJV95326.1]
  ACEB73_02410 [XJV95625.1]
GH3
  ACEB73_00235 [XJV95233.1]
  ACEB73_05165 [XJV94670.1]
  ACEB73_07785 [XJV95126.1]
GH5+CBM10
  ACEB73_07315 [XJV95051.1]
GH13
  ACEB73_00690 (GtfA) [XJV95313.1]
  ACEB73_07855 [XJV95139.1]
  ACEB73_04665 (fragment) [XJV95990.1]
  ACEB73_07345 [XJV95055.1]
  ACEB73_04670 (fragment) [XJV94580.1]
  ACEB73_04805 [XJV94605.1]
  ACEB73_05695 [XJV94763.1]
  ACEB73_07960 [XJV95157.1]
  ACEB73_07890 [XJV95146.1]
  ACEB73_04675 (fragment) [XJV94581.1]
GH25
  ACEB73_07615 [XJV96038.1]
  ACEB73_07620 [XJV95096.1]
GH30
  ACEB73_00260 [XJV95237.1]
  ACEB73_07160 [XJV95023.1]
GH32
  ACEB73_06280 [XJV94867.1]
GH36
  ACEB73_07720 [XJV95114.1]
  ACEB73_07970 [XJV95159.1]
  ACEB73_07995 [XJV95163.1]
GH42
  ACEB73_00265 [XJV95238.1]
  ACEB73_02445 [XJV95632.1]
GH43
  ACEB73_02585 [XJV95655.1]
GH43+CBM91
  ACEB73_02610 [XJV95660.1]
  ACEB73_02625 [XJV95663.1]
GH51
  ACEB73_00325 [XJV95247.1]
GH77
  ACEB73_01880 (MalQ) [XJV95526.1]
  ACEB73_07860 (MalQ) [XJV95140.1]
GH94
  ACEB73_07175 (fragment) [XJV95026.1]
GH127
  ACEB73_07940 [XJV95153.1]
GHnc
  ACEB73_06920 [XJV94977.1]
GT1
  ACEB73_07070 (PssD) (fragment) [XJV95006.1]
  ACEB73_07075 (fragment) [XJV95007.1]
GT2
  ACEB73_07085 [XJV95009.1]
  ACEB73_06990 [XJV94991.1]
  ACEB73_02480 [XJV95635.1]
  ACEB73_02490 [XJV95637.1]
  ACEB73_07610 [XJV95095.1]
  ACEB73_06975 [XJV94988.1]
  ACEB73_07000 [XJV96026.1]
  ACEB73_07660 [XJV95103.1]
  ACEB73_06940 [XJV94981.1]
  ACEB73_07595 [XJV95092.1]
  ACEB73_06980 [XJV94989.1]
  ACEB73_06840 [XJV94963.1]
  ACEB73_07590 [XJV96037.1]
  ACEB73_07025 [XJV94997.1]
  ACEB73_06965 [XJV94986.1]
  ACEB73_07080 [XJV95008.1]
GT4
  ACEB73_04490 (GlgA) [XJV95987.1]
  ACEB73_05540 [XJV94734.1]
  ACEB73_04170 [XJV95981.1]
  ACEB73_03130 [XJV95758.1]
GT5
  ACEB73_00900 [XJV95350.1]
GT28
  ACEB73_06060 (MurG) [XJV94827.1]
GT35
  ACEB73_00380 [XJV95258.1]
GT39
  ACEB73_07760 [XJV95122.1]
GT51
  ACEB73_01100 [XJV95389.1]
  ACEB73_06855 [XJV94966.1]
GT111
  ACEB73_06995 [XJV94992.1]
GT119
  ACEB73_06065 [XJV94828.1]
  ACEB73_00435 [XJV95269.1]
GT127
  ACEB73_06985 [XJV94990.1]
GTnc
  ACEB73_07005 [XJV94993.1]
  ACEB73_05050 [XJV94649.1]
CE2
  ACEB73_00755 [XJV95324.1]
CE4
  ACEB73_00635 [XJV96051.1]
  ACEB73_00860 [XJV95342.1]
CE20
  ACEB73_02615 [XJV95661.1]
CEnc
  ACEB73_02365 [XJV95617.1]
CBM23
  ACEB73_00060 (fragment) [XJV95201.1]
  ACEB73_00065 [XJV95202.1]
CBM48+GH13
  ACEB73_01895 (GlgX) [XJV95529.1]
  ACEB73_07835 [XJV95136.1]
  ACEB73_05015 (GlgB) [XJV94642.1]
  ACEB73_04925 (GlgX) [XJV95995.1]
CBM50
  ACEB73_06125 [XJV94840.1]